DTDP-L-rhamnose biosynthesis in Anaerovibrio lipolyticus

Class: Carbohydrate biosynthesis. Proteins placed by automatic annotation (unreviewed entries).

Member: dTDP-4-dehydrorhamnose 3,5-epimerase (EC 5.1.3.13). Genes: NZ47_01040 (A0A0B2K2D4)
  dTDP-4-dehydro-6-deoxy-alpha-D-glucose = dTDP-4-dehydro-beta-L-rhamnose [RHEA:16969]
Other members. Genes: NZ47_01045 (A0A0B2JZT3)
